Organism: Nitrospira moscoviensis. Proteins placed by automatic annotation (unreviewed entries).

Other members. Genes: shc (NITMOv2_0719, A0A0K2G895)

Pathway: hopanoid biosynthesis (secondary metabolite biosynthesis) in Nitrospira moscoviensis.
